A KEGG organism pathway
Organism: Mycoplasmopsis phocirhinis (Prokaryotes > Bacteria > Mycoplasmatota > Mycoplasmopsis)
Genes are placed on KEGG's reference pathway by orthology. The organism may not use every step.
Only part of this genome's gene assignments is listed here.

Reactions
  Dihydrolipoylprotein => Lipoylprotein. Dihydrolipoylprotein + NAD+ <=> Lipoylprotein + NADH + H+ (R03815, EC 1.8.1.4). Catalysed by dihydrolipoyl dehydrogenase: lpdA (EG856_00390).

Name of this pathway: Glycine, serine and threonine metabolism - Mycoplasmopsis phocirhinis
KEGG pathway mphi00260
Class: Metabolism > Amino acid metabolism
